Organism: Rhizobium deserti. Proteins placed by automatic annotation (unreviewed entries).

Sub-pathway: L-seryl-tRNA(Sec) from L-serine and tRNA(Sec)
Step 1 of 1: serine--tRNA ligase (EC 6.1.1.11). Genes: serS (E2F50_01325, A0A4R5ULX4)
  tRNA(Ser) + L-serine + ATP = L-seryl-tRNA(Ser) + AMP + diphosphate + H(+) [RHEA:12292]
  tRNA(Sec) + L-serine + ATP = L-seryl-tRNA(Sec) + AMP + diphosphate + H(+) [RHEA:42580]

Pathway: selenocysteinyl-tRNA(Sec) biosynthesis (aminoacyl-trna biosynthesis) in Rhizobium deserti.
